Quorum sensing - Pseudocolwellia antarctica HL-MZ7
KEGG pathway panv02024
Organism: Pseudocolwellia antarctica HL-MZ7 (Prokaryotes > Bacteria > other Gammaproteobacteria > Alteromonadales)
Derived from the reference map by orthology, which does not show that the pathway is active here.
Only part of this genome's gene assignments is listed here.
Class: Cellular Processes > Cellular community - prokaryotes

[Genes]
secG (ACPUVN_10470): preprotein translocase subunit SecG [K03075]
